acyl-[acyl-carrier protein] thioesterase pathway

Organism: Marchantia polymorpha
Source: MpolymorphaCyc enzyme list, placed on PMN pathways by enzyme name (computationally predicted pathway/genome database)

Steps:
1. an acyl-[acyl-carrier protein] + H2O => a fatty acid + a soluble [acyl-carrier protein] + H+ (EC 3.1.2.14; RXN-7902)
   enzyme: acyl-[acp] thioesterase, encoded by Mapoly0104s0006

Genes (1): Mapoly0104s0006

Identifier: PWY-5142
Synonyms: acyl-ACP thioesterase pathway; acyl-[acp] thioesterase pathway
Pathway class: Fatty Acid and Lipid Biosynthesis
Linked pathways: a fatty acid -> long-chain fatty acid activation
Evidence in the reference record: computational

Summary (from the reference record of this pathway):
Acyl-ACP thioesterase releases free fatty acids from Acyl-ACPs, synthesized from de novo fatty acid biosynthesis (see fatty acid elongation -- saturated). The reaction terminates fatty acid biosynthesis. In plants, fatty acid biosynthesis occurs in the plastid and thus requires plastid-localized acyl-ACP thioesterases. The main products of acyl-ACP thioesterase are oleate (C18:0) and to a lesser extent palmitate (C16:0) in the vegetative tissues of all plants. The released free fatty acids are re-esterified to coenzyme A in the plastid envelope and exported out of plastid. There are two isoforms of acyl-ACP thioesterase, FatA and FatB. Substrate specificity of these isoforms determines the chain length and level of saturated fatty acids in plants. The highest activity of FatA is with C18:1-ACP. FatA has very low activities towards other acyl-ACPs when compared with C18:1-ACP. FatB has highest activity with C16:0-ACP. It also has significant high activity with C18:1-ACP, followed by C18:0-ACP and C16:1-ACP. Kinetics studies of FatA and FatB indicate that their substrate specificities with different acyl-ACPs came from the Kcat values, rather than from Km. Km values of the two isoforms with different substrates are similar, in the micromolar order. Domain swapping of FatA and FatB indicates the N-terminus of the isoforms determines their substrate specificities[PMID 12061798]. For those plants which predominantly accumulate medium-chain length saturated fatty acids in seeds, they evolved with specialized FatB and/or FatA thioesterases[PMID 11337402]. For example, laurate (12:0) is the predominant seed oil in coconut. Correspondingly, the medium-chain specific acyl-ACP thioesterase activity was detected in coconut seeds.
